EMBL GEMs Streptococcus merionis DSM 19192: Purine and Pyrimidine Biosynthesis
Organism: Streptococcus merionis DSM 19192
21 reactions and 18 genes.
The model file names no subsystems; reactions are grouped by the subsystem or pathway that their identifiers have in BiGG, VMH, KEGG or MetaCyc, so a group may be only a fragment of its pathway.

1. Phosphoribosylaminoimidazole carboxylase, EC 6.3.4.18
   5-amino-1-(5-phospho-D-ribosyl)imidazole + ATP + Bicarbonate => 5-phosphoribosyl-5-carboxyaminoimidazole + ADP + H+ + Phosphate  (cytosol)
   Genes: WP_018374706.1

2. Phosphoribosylaminoimidazole carboxylase (mutase rxn), EC 5.4.99.18
   5-amino-1-(5-phospho-D-ribosyl)imidazole-4-carboxylate <=> 5-phosphoribosyl-5-carboxyaminoimidazole  (cytosol)

3. Aspartate carbamoyltransferase, EC 2.1.3.2
   L-Aspartate + Carbamoyl phosphate => N-Carbamoyl-L-aspartate + H+ + Phosphate  (cytosol)
   Genes: WP_018372829.1

4. Dihydroorotase, EC 3.5.2.3
   (S)-Dihydroorotate + H2O <=> N-Carbamoyl-L-aspartate + H+  (cytosol)
   Genes: WP_018373442.1

5. Dihydoorotic acid dehydrogenase  irreversible, EC 1.3.99.11
   (S)-Dihydroorotate + O2 => Hydrogen peroxide + Orotate  (cytosol)
   Genes: WP_018373375.1

6. Orotate phosphoribosyltransferase, EC 2.4.2.10
   Orotidine 5'-phosphate + Diphosphate <=> Orotate + 5-Phospho-alpha-D-ribose 1-diphosphate  (cytosol)
   Genes: WP_018372664.1

7. Glutamine phosphoribosyldiphosphate amidotransferase, EC 2.4.2.14
   L-Glutamine + H2O + 5-Phospho-alpha-D-ribose 1-diphosphate => L-Glutamate + Diphosphate + 5-Phospho-beta-D-ribosylamine  (cytosol)
   Genes: WP_018374717.1

8. Phosphoribosylglycinamide synthase, EC 6.3.4.13
   ATP + Glycine + 5-Phospho-beta-D-ribosylamine <=> ADP + N1-(5-Phospho-D-ribosyl)glycinamide + H+ + Phosphate  (cytosol)
   Genes: WP_018374708.1

9. Phosphoribosylglycinamide formyltransferase, EC 2.1.2.2
   10-Formyltetrahydrofolate + N1-(5-Phospho-D-ribosyl)glycinamide <=> N2-Formyl-N1-(5-phospho-D-ribosyl)glycinamide + H+ + 5,6,7,8-Tetrahydrofolate  (cytosol)
   Genes: WP_018374715.1

10. Phosphoribosylformylglycinamidine synthase, EC 6.3.5.3
   ATP + N2-Formyl-N1-(5-phospho-D-ribosyl)glycinamide + L-Glutamine + H2O => ADP + 2-(Formamido)-N1-(5-phospho-D-ribosyl)acetamidine + L-Glutamate + H+ + Phosphate  (cytosol)
   Genes: WP_018374718.1

11. Phosphoribosylaminoimidazolecarboxamide formyltransferase, EC 2.1.2.3
   10-Formyltetrahydrofolate + 5-Amino-1-(5-Phospho-D-ribosyl)imidazole-4-carboxamide <=> 5-Formamido-1-(5-phospho-D-ribosyl)imidazole-4-carboxamide + 5,6,7,8-Tetrahydrofolate  (cytosol)
   Genes: WP_018374713.1

12. Orotidine-5'-phosphate decarboxylase, EC 4.1.1.23
   H+ + Orotidine 5'-phosphate => CO2 + UMP  (cytosol)
   Genes: WP_018372666.1

13. Phosphoribosylaminoimidazolesuccinocarboxamide synthase, EC 6.3.2.6
   5-amino-1-(5-phospho-D-ribosyl)imidazole-4-carboxylate + L-Aspartate + ATP => (S)-2-[5-Amino-1-(5-phospho-D-ribosyl)imidazole-4-carboxamido]succinate + ADP + H+ + Phosphate  (cytosol)
   Genes: WP_018374719.1

14. Adenylosuccinate lyase, EC 4.3.2.2
   (S)-2-[5-Amino-1-(5-phospho-D-ribosyl)imidazole-4-carboxamido]succinate <=> 5-Amino-1-(5-Phospho-D-ribosyl)imidazole-4-carboxamide + Fumarate  (cytosol)
   Genes: WP_018374701.1

15. Adenylsuccinate lyase, EC 4.3.2.2
   N6-(1,2-Dicarboxyethyl)-AMP <=> AMP + Fumarate  (cytosol)
   Genes: WP_018374701.1

16. Fumarate dependent DHORD, EC 1.3.98.1
   (S)-Dihydroorotate + Fumarate => Orotate + Succinate  (cytosol)
   Genes: WP_018373375.1

17. Adenylosuccinate synthase, EC 6.3.4.4
   L-Aspartate + GTP + IMP => N6-(1,2-Dicarboxyethyl)-AMP + GDP + 2 H+ + Phosphate  (cytosol)
   Genes: WP_018373312.1

18. Guanylate kinase  GMPdATP, EC 2.7.4.8
   DATP + GMP <=> DADP + GDP  (cytosol)
   Genes: WP_018373089.1

19. GMP reductase, EC 1.7.1.7
   GMP + 2 H+ + Nicotinamide adenine dinucleotide phosphate - reduced => IMP + Nicotinamide adenine dinucleotide phosphate + Ammonium  (cytosol)
   Genes: WP_018372634.1

20. IMP dehydrogenase, EC 1.1.1.205
   H2O + IMP + Nicotinamide adenine dinucleotide => H+ + Nicotinamide adenine dinucleotide - reduced + Xanthosine 5'-phosphate  (cytosol)
   Genes: WP_018373575.1

21. GMP synthase, EC 6.3.5.2
   ATP + L-Glutamine + H2O + Xanthosine 5'-phosphate => AMP + L-Glutamate + GMP + 2 H+ + Diphosphate  (cytosol)
   Genes: WP_018373449.1